Cysteine Metabolism in Ponticaulis koreensis DSM 19734
Subsystem of EMBL GEMs Ponticaulis koreensis DSM 19734, a genome-scale metabolic model of Ponticaulis koreensis DSM 19734. It holds 12 reactions and 20 genes.
The model file names no subsystems; reactions are grouped by the subsystem or pathway that their identifiers have in BiGG, VMH, KEGG or MetaCyc, so a group may be only a fragment of its pathway.

reaction | equation | compartment | EC | gene rule | PMID
AMPTASECG: Alanyl aminopeptidase (cys-gly) | Cys-Gly + H2O → L-Cysteine + Glycine | cytosol | 3.4.13.18 | WP_022693669.1 or WP_022696278.1 or WP_027441764.1 | -
AHSERL4: Cysteine synthase  Thiosulfate | O-Acetyl-L-serine + Reduced thioredoxin + Thiosulfate ⇌ Acetate + L-Cysteine + H+ + Sulfite + Oxidized thioredoxin | cytosol | 2.5.1.47, 2.5.1.49, 4.2.99.8 | WP_022693878.1 | -
CYSDS: Cysteine Desulfhydrase | L-Cysteine + H2O → Hydrogen sulfide + Ammonium + Pyruvate | cytosol | 4.4.1.8 | WP_022695408.1 | -
CYSS: Cysteine synthase | O-Acetyl-L-serine + Hydrogen sulfide → Acetate + L-Cysteine + H+ | cytosol | 2.5.1.65 | WP_022693878.1 or WP_022694610.1 or WP_022695410.1 | -
CYSS_2: Cysteine synthase | O-Acetyl-L-serine + Hydrogen sulfide → Acetate + L-Cysteine | cytosol | 2.5.1.47, 2.5.1.65 | WP_022693878.1 | -
SADT2: Sulfate adenyltransferase | ATP + GTP + H2O + Sulfate → Adenosine 5'-phosphosulfate + GDP + Phosphate + Diphosphate | cytosol | 2.7.7.4 | WP_022693470.1 or (WP_022694566.1 and WP_027441688.1) | -
ADSK: Adenylyl-sulfate kinase | Adenosine 5'-phosphosulfate + ATP → ADP + H+ + 3'-Phosphoadenylyl sulfate | cytosol | 2.7.1.25 | - | -
PAPSR: Phosphoadenylyl-sulfate reductase (thioredoxin) | 3'-Phosphoadenylyl sulfate + Reduced thioredoxin → 2 H+ + Adenosine 3',5'-bisphosphate + Sulfite + Oxidized thioredoxin | cytosol | 1.8.4.8 | WP_022693262.1 or WP_022695143.1 or WP_022695254.1 | -
BPNT: 3',5'-bisphosphate nucleotidase | H2O + Adenosine 3',5'-bisphosphate → AMP + Phosphate | cytosol | 3.1.3.7 | WP_022694277.1 or WP_022695363.1 or WP_022696033.1 | -
PAPSR2: Phosphoadenylyl-sulfate reductase (glutaredoxin) | Glutaredoxin (reduced) + 3'-Phosphoadenylyl sulfate → Glutaredoxin (oxidized) + 2 H+ + Adenosine 3',5'-bisphosphate + Sulfite | cytosol | 1.8.4.8 | WP_022694348.1 or WP_022695125.1 | -
SERAT: Serine O-acetyltransferase | Acetyl-CoA + L-Serine ⇌ O-Acetyl-L-serine + CoA | cytosol | 2.3.1.30 | WP_022695800.1 | -
SLCYSS: O-acetyl-L-serine sulfhydrylase | O-Acetyl-L-serine + Thiosulfate → Acetate + S-Sulfo-L-cysteine | cytosol | 2.5.1.47 | WP_022693878.1 or WP_022694779.1 | -

Genes: WP_022693878.1, WP_022693669.1, WP_022696278.1, WP_027441764.1, WP_022694277.1, WP_022695363.1, WP_022696033.1, WP_022695408.1, WP_022694610.1, WP_022695410.1, WP_022693262.1, WP_022695143.1, WP_022695254.1, WP_022694348.1, WP_022695125.1, WP_022693470.1, WP_022694566.1, WP_027441688.1, WP_022695800.1, WP_022694779.1